# Folate biosynthesis - Polynucleobacter tropicus
KEGG pathway ptrp00790
Organism: Polynucleobacter tropicus (Prokaryotes > Bacteria > Betaproteobacteria > Polynucleobacter)
Derived from the reference map by orthology, which does not show that the pathway is active here.
Class: Metabolism > Metabolism of cofactors and vitamins

Tetrahydrofolate biosynthesis, GTP => THF (module M00126, complete in this genome)
1) GTP => Formamidopyrimidine nucleoside triphosphate. GTP + H2O <=> Formamidopyrimidine nucleoside triphosphate (R00428, EC 3.5.4.16). Catalysed by GTP cyclohydrolase IA: DCO17_01530; GTP cyclohydrolase IB: DCO17_08530.
2) Formamidopyrimidine nucleoside triphosphate => 2,5-Diaminopyrimidine nucleoside triphosphate. Formamidopyrimidine nucleoside triphosphate + H2O <=> 2,5-Diaminopyrimidine nucleoside triphosphate + Formate (R05046, EC 3.5.4.16). Catalysed by GTP cyclohydrolase IA: DCO17_01530; GTP cyclohydrolase IB: DCO17_08530.
3) 2,5-Diaminopyrimidine nucleoside triphosphate <=> 2,5-Diamino-6-(5'-triphosphoryl-3',4'-trihydroxy-2'-oxopentyl)-amino-4-oxopyrimidine (R05048, EC 3.5.4.16). Catalysed by GTP cyclohydrolase IA: DCO17_01530; GTP cyclohydrolase IB: DCO17_08530.
4) 2,5-Diamino-6-(5'-triphosphoryl-3',4'-trihydroxy-2'-oxopentyl)-amino-4-oxopyrimidine => 7,8-Dihydroneopterin 3'-triphosphate. 7,8-Dihydroneopterin 3'-triphosphate + H2O <=> 2,5-Diamino-6-(5'-triphosphoryl-3',4'-trihydroxy-2'-oxopentyl)-amino-4-oxopyrimidine (R04639, EC 3.5.4.16). Catalysed by GTP cyclohydrolase IA: DCO17_01530; GTP cyclohydrolase IB: DCO17_08530.
5) 7,8-Dihydroneopterin 3'-triphosphate => Dihydroneopterin phosphate. 7,8-Dihydroneopterin 3'-triphosphate + H2O <=> Dihydroneopterin phosphate + Diphosphate (R04638, EC 3.6.1.67). Catalysed by dihydroneopterin triphosphate diphosphatase: DCO17_09410.
6) Dihydroneopterin phosphate => 7,8-Dihydroneopterin. Reaction R04621. No gene is listed for this step.
7) 7,8-Dihydroneopterin => 6-(Hydroxymethyl)-7,8-dihydropterin. 7,8-Dihydroneopterin <=> Glycolaldehyde + 6-(Hydroxymethyl)-7,8-dihydropterin (R03504, EC 4.1.2.25). Catalysed by 7,8-dihydroneopterin aldolase/epimerase/oxygenase: DCO17_09930.
8) 6-(Hydroxymethyl)-7,8-dihydropterin => 6-Hydroxymethyl-7,8-dihydropterin diphosphate. ATP + 6-(Hydroxymethyl)-7,8-dihydropterin <=> AMP + 6-Hydroxymethyl-7,8-dihydropterin diphosphate (R03503, EC 2.7.6.3). Catalysed by 2-amino-4-hydroxy-6-hydroxymethyldihydropteridine diphosphokinase: folK (DCO17_08835).
9) From the product of step 7: 6-(Hydroxymethyl)-7,8-dihydropterin => Dihydropteroate. 6-(Hydroxymethyl)-7,8-dihydropterin + 4-Aminobenzoate <=> Dihydropteroate + H2O (R03066, EC 2.5.1.15). Catalysed by dihydropteroate synthase: folP (DCO17_04950).
10) From the product of step 8: 6-Hydroxymethyl-7,8-dihydropterin diphosphate => Dihydropteroate. 6-Hydroxymethyl-7,8-dihydropterin diphosphate + 4-Aminobenzoate <=> Diphosphate + Dihydropteroate (R03067, EC 2.5.1.15). Catalysed by dihydropteroate synthase: folP.
11) Dihydropteroate => Dihydrofolate. ATP + Dihydropteroate + L-Glutamate <=> ADP + Orthophosphate + Dihydrofolate (R02237, EC 6.3.2.12, 6.3.2.17). Catalysed by dihydrofolate synthase / folylpolyglutamate synthase: DCO17_06085.
12) Dihydrofolate <=> Tetrahydrofolate. Tetrahydrofolate + NAD+ <=> Dihydrofolate + NADH + H+ (R00936, EC 1.5.1.3). Catalysed by dihydrofolate reductase: DCO17_01990. Alternatively: Tetrahydrofolate + NADP+ <=> Dihydrofolate + NADPH + H+ (R00939, EC 1.5.1.3). Catalysed by dihydrofolate reductase: DCO17_01990.

PreQ1 biosynthesis, GTP => 7-Aminomethyl-7-deazaguanine (module M00988, complete in this genome)
1) GTP => Formamidopyrimidine nucleoside triphosphate. Reaction R00428 (DCO17_01530, DCO17_08530), as in step 1 of module M00126.
2) Formamidopyrimidine nucleoside triphosphate => 2,5-Diaminopyrimidine nucleoside triphosphate. Reaction R05046 (DCO17_01530, DCO17_08530), as in step 2 of module M00126.
3) 2,5-Diaminopyrimidine nucleoside triphosphate => 2,5-Diamino-6-(5'-triphosphoryl-3',4'-trihydroxy-2'-oxopentyl)-amino-4-oxopyrimidine. Reaction R05048 (DCO17_01530, DCO17_08530), as in step 3 of module M00126.
4) 2,5-Diamino-6-(5'-triphosphoryl-3',4'-trihydroxy-2'-oxopentyl)-amino-4-oxopyrimidine => 7,8-Dihydroneopterin 3'-triphosphate. Reaction R04639 (DCO17_01530, DCO17_08530), as in step 4 of module M00126.
5) 7,8-Dihydroneopterin 3'-triphosphate => 6-Carboxy-5,6,7,8-tetrahydropterin. 7,8-Dihydroneopterin 3'-triphosphate + H2O <=> 6-Carboxy-5,6,7,8-tetrahydropterin + Acetaldehyde + Triphosphate (R09959, EC 4.1.2.50). Catalysed by 6-pyruvoyltetrahydropterin/6-carboxytetrahydropterin synthase: queD (DCO17_07410).
6) 6-Carboxy-5,6,7,8-tetrahydropterin => 7-Carboxy-7-carbaguanine. 6-Carboxy-5,6,7,8-tetrahydropterin <=> 7-Carboxy-7-carbaguanine + Ammonia (R10002, EC 4.3.99.3). Catalysed by 7-carboxy-7-deazaguanine synthase: queE (DCO17_07415).
7) 7-Carboxy-7-carbaguanine => 7-Cyano-7-carbaguanine. 2 ATP + Ammonia + 7-Carboxy-7-carbaguanine <=> 2 AMP + 2 Diphosphate + 7-Cyano-7-carbaguanine (R09978, EC 6.3.4.20). Catalysed by 7-cyano-7-deazaguanine synthase: queC (DCO17_01405).
8) 7-Cyano-7-carbaguanine => 7-Aminomethyl-7-carbaguanine. 7-Aminomethyl-7-carbaguanine + 2 NADP+ <=> 7-Cyano-7-carbaguanine + 2 NADPH + 2 H+ (R07605, EC 1.7.1.13). Catalysed by 7-cyano-7-deazaguanine reductase: DCO17_09465.

Molybdenum cofactor biosynthesis, GTP => molybdenum cofactor (module M00880, complete in this genome)
1) GTP => (8S)-3',8-Cyclo-7,8-dihydroguanosine 5'-triphosphate. GTP + S-Adenosyl-L-methionine + Reduced acceptor <=> (8S)-3',8-Cyclo-7,8-dihydroguanosine 5'-triphosphate + 5'-Deoxyadenosine + L-Methionine + Acceptor (R09394, EC 4.1.99.22). Catalysed by GTP 3',8-cyclase: moaA (DCO17_02030).
2) (8S)-3',8-Cyclo-7,8-dihydroguanosine 5'-triphosphate => Precursor Z. (8S)-3',8-Cyclo-7,8-dihydroguanosine 5'-triphosphate + H2O <=> Precursor Z + Diphosphate (R11372, EC 4.6.1.17). Catalysed by cyclic pyranopterin monophosphate synthase: moaC (DCO17_09110).
3) Precursor Z => Molybdopterin. Precursor Z + 2 Thiocarboxy-[sulfur-carrier protein] <=> Molybdopterin + 2 Sulfur-carrier protein (R09395, EC 2.8.1.12). Catalysed by molybdopterin synthase catalytic subunit: DCO17_02300.
4) Molybdopterin => Adenylated molybdopterin. ATP + Molybdopterin <=> Diphosphate + Adenylated molybdopterin (R09726, EC 2.7.7.75). Catalysed by molybdopterin adenylyltransferase: DCO17_02640.
5) Adenylated molybdopterin => Molybdoenzyme molybdenum cofactor. Adenylated molybdopterin + Molybdate <=> Molybdoenzyme molybdenum cofactor + AMP + H2O (R09735, EC 2.10.1.1). Catalysed by molybdopterin molybdotransferase: DCO17_02020, DCO17_02290.

Further reactions
  GTP => 2,5-Diamino-6-(5-phospho-D-ribosylamino)pyrimidin-4(3H)-one. GTP + 4 H2O <=> Formate + 2,5-Diamino-6-(5-phospho-D-ribosylamino)pyrimidin-4(3H)-one + 2 Orthophosphate (R00425, EC 3.5.4.25). Catalysed by 3,4-dihydroxy 2-butanone 4-phosphate synthase / GTP cyclohydrolase II: ribB (DCO17_01365).
  7,8-Dihydroneopterin 3'-triphosphate => 6-Pyruvoyltetrahydropterin. 7,8-Dihydroneopterin 3'-triphosphate <=> 6-Pyruvoyltetrahydropterin + Triphosphate (R04286, EC 4.2.3.12). Catalysed by 6-pyruvoyltetrahydropterin/6-carboxytetrahydropterin synthase: queD.
  7,8-Dihydroneopterin => 7,8-Dihydroxanthopterin. 7,8-Dihydroneopterin + Oxygen <=> 7,8-Dihydroxanthopterin + Formate + Glycolaldehyde (R11037, EC 1.13.11.81). Catalysed by 7,8-dihydroneopterin aldolase/epimerase/oxygenase: DCO17_09930.
  7,8-Dihydroneopterin <=> 7,8-Dihydromonapterin (R11073, EC 5.1.99.8). Catalysed by 7,8-dihydroneopterin aldolase/epimerase/oxygenase: DCO17_09930.
  Dihydrofolate <=> Folate. Dihydrofolate + NAD+ <=> Folate + NADH + H+ (R02235, EC 1.5.1.3). Catalysed by dihydrofolate reductase: DCO17_01990.
  Folate => Tetrahydrofolate. Tetrahydrofolate + 2 NAD+ <=> Folate + 2 NADH + 2 H+ (R00937, EC 1.5.1.3). Catalysed by dihydrofolate reductase: DCO17_01990.
  Tetrahydrofolate <=> THF-L-glutamate. ATP + Tetrahydrofolate + L-Glutamate <=> ADP + Orthophosphate + THF-L-glutamate (R00942, EC 6.3.2.17). Catalysed by dihydrofolate synthase / folylpolyglutamate synthase: DCO17_06085.
  Folate => Tetrahydrofolate. Tetrahydrofolate + 2 NADP+ <=> Folate + 2 NADPH + 2 H+ (R00940, EC 1.5.1.3). Catalysed by dihydrofolate reductase: DCO17_01990.
  Dihydrofolate <=> Folate. Dihydrofolate + NADP+ <=> Folate + NADPH + H+ (R02236, EC 1.5.1.3). Catalysed by dihydrofolate reductase: DCO17_01990.
  4a-Hydroxytetrahydrobiopterin => Dihydrobiopterin. 4a-Hydroxytetrahydrobiopterin <=> Dihydrobiopterin + H2O (R04734, EC 4.2.1.96). Catalysed by 4a-hydroxytetrahydrobiopterin dehydratase: DCO17_01950.
  7,8-Dihydrobiopterin => Tetrahydrobiopterin. Tetrahydrobiopterin + NADP+ <=> 7,8-Dihydrobiopterin + NADPH + H+ (R11765, EC 1.5.1.3). Catalysed by dihydrofolate reductase: DCO17_01990.
  Molybdoenzyme molybdenum cofactor => Guanylyl molybdenum cofactor. Molybdoenzyme molybdenum cofactor + GTP <=> Guanylyl molybdenum cofactor + Diphosphate (R11581, EC 2.7.7.77). Catalysed by molybdenum cofactor guanylyltransferase: DCO17_02025.
  Chorismate => 4-Amino-4-deoxychorismate. Chorismate + L-Glutamine <=> 4-Amino-4-deoxychorismate + L-Glutamate (R01716, EC 2.6.1.85). Catalysed by para-aminobenzoate synthetase / 4-amino-4-deoxychorismate lyase: DCO17_06235.
  4-Amino-4-deoxychorismate => 4-Aminobenzoate. 4-Amino-4-deoxychorismate <=> 4-Aminobenzoate + Pyruvate (R05553, EC 4.1.3.38). Catalysed by para-aminobenzoate synthetase / 4-amino-4-deoxychorismate lyase: DCO17_06235.
  THF-polyglutamate <=> THF-polyglutamate. ATP + THF-polyglutamate(n) + L-Glutamate <=> ADP + Orthophosphate + THF-polyglutamate(n+1) (R04241, EC 6.3.2.17). Catalysed by dihydrofolate synthase / folylpolyglutamate synthase: DCO17_06085.

Modules complete in this genome
  Tetrahydrofolate biosynthesis, GTP => THF (M00126)
  Molybdenum cofactor biosynthesis, GTP => molybdenum cofactor (M00880)
  PreQ1 biosynthesis, GTP => 7-Aminomethyl-7-deazaguanine (M00988)
